# Benzoate degradation - Pseudoxanthomonas mexicana
KEGG pathway pmex00362
Organism: Pseudoxanthomonas mexicana (Prokaryotes > Bacteria > other Gammaproteobacteria > Pseudoxanthomonas)
Projected from a reference pathway through KEGG orthologs, so not all of it need apply to this organism.
Class: Metabolism > Xenobiotics biodegradation and metabolism

[Reactions]
  2-Hydroxy-2,4-pentadienoate => 4-Hydroxy-2-oxopentanoate. 2-Hydroxy-2,4-pentadienoate + H2O <=> 4-Hydroxy-2-oxopentanoate (R02601, EC 4.2.1.80). Catalysed by 2-keto-4-pentenoate hydratase: H4W19_15855.
  2-Hydroxymuconate semialdehyde => 2-Hydroxymuconate. 2-Hydroxymuconate semialdehyde + NAD+ + H2O <=> 2-Hydroxymuconate + NADH + H+ (R02762, EC 1.2.1.85). Catalysed by aminomuconate-semialdehyde/2-hydroxymuconate-6-semialdehyde dehydrogenase: H4W19_03340.
  2-Hydroxymuconate <=> gamma-Oxalocrotonate (R03966, EC 5.3.2.6). Catalysed by 4-oxalocrotonate tautomerase: H4W19_04560.
  3-Oxoadipyl-CoA => Succinyl-CoA + Acetyl-CoA. Succinyl-CoA + Acetyl-CoA <=> CoA + 3-Oxoadipyl-CoA (R00829, EC 2.3.1.16). Catalysed by acetyl-CoA acyltransferase: H4W19_04940.
  3,4-Dihydroxybenzoate => 3-Carboxy-cis,cis-muconate. 3,4-Dihydroxybenzoate + Oxygen <=> 3-Carboxy-cis,cis-muconate (R01631, EC 1.13.11.3). Catalysed by protocatechuate 3,4-dioxygenase, beta subunit: H4W19_12665.
  3-Hydroxypimeloyl-CoA => 3-Oxopimeloyl-CoA. 3-Hydroxypimeloyl-CoA + NAD+ <=> 3-Oxopimeloyl-CoA + NADH + H+ (R05305, EC 1.1.1.35). Catalysed by 3-hydroxyacyl-CoA dehydrogenase / enoyl-CoA hydratase / 3-hydroxybutyryl-CoA epimerase: H4W19_01885; 3-hydroxyacyl-CoA dehydrogenase: H4W19_04935.
  3-Oxopimeloyl-CoA => Glutaryl-CoA. 3-Oxopimeloyl-CoA + CoA <=> Glutaryl-CoA + Acetyl-CoA (R05586, EC 2.3.1.16). Catalysed by acetyl-CoA acyltransferase: H4W19_04940.
  Glutaryl-CoA => Crotonoyl-CoA. Glutaryl-CoA + Electron-transferring flavoprotein <=> Crotonoyl-CoA + Reduced electron-transferring flavoprotein + CO2 (R02488, EC 1.3.8.6). Catalysed by glutaryl-CoA dehydrogenase: H4W19_06215.
  Crotonoyl-CoA => (S)-3-Hydroxybutanoyl-CoA. (S)-3-Hydroxybutanoyl-CoA <=> Crotonoyl-CoA + H2O (R03026, EC 4.2.1.17). Catalysed by 3-hydroxyacyl-CoA dehydrogenase / enoyl-CoA hydratase / 3-hydroxybutyryl-CoA epimerase: H4W19_01885.
  Acetoacetyl-CoA => Acetyl-CoA. 2 Acetyl-CoA <=> CoA + Acetoacetyl-CoA (R00238, EC 2.3.1.16, 2.3.1.9). Catalysed by acetyl-CoA C-acetyltransferase: H4W19_13745, H4W19_02705; acetyl-CoA acyltransferase: H4W19_04940.
